Pathway: Mismatch repair - Candidatus Atelocyanobacterium thalassa
KEGG pathway cyu03430
Organism: Candidatus Atelocyanobacterium thalassa (Prokaryotes > Bacteria > Cyanobacteriota > Atelocyanobacterium)
Genes are placed on KEGG's reference pathway by orthology. The organism may not use every step.
Class: Genetic Information Processing > Replication and repair

Genes:
* UCYN_11650: DNA mismatch repair protein MutS [K03555]
* UCYN_08510: MutS2 family protein [K07456]
* UCYN_05680: DNA mismatch repair protein MutL [K03572]
* UCYN_01440: ATP-dependent DNA helicase, Rep family [K03657; EC 5.6.2.4]
* UCYN_06840: DNA/RNA helicase, superfamily I [K03657; EC 5.6.2.4]
* UCYN_05290: exonuclease RecJ [K07462; EC 3.1.-.-]
* UCYN_08160: single-stranded DNA-specific exonuclease [K07462; EC 3.1.-.-]
* UCYN_06310: single-strand binding protein [K03111]
* UCYN_02240: DNA-directed DNA polymerase III PolC [K02337; EC 2.7.7.7]
* UCYN_03790: DNA polymerase III, alpha subunit [K02337; EC 2.7.7.7]
* UCYN_01290: DNA polymerase III, beta subunit [K02338; EC 2.7.7.7]
* UCYN_01690: DNA polymerase III, subunit gamma/tau [K02343; EC 2.7.7.7]
* UCYN_04400: DNA polymerase III, delta subunit [K02340; EC 2.7.7.7]
* UCYN_10100: DNA polymerase III, delta prime subunit [K02341; EC 2.7.7.7]
* UCYN_09010: DNA ligase, NAD-dependent [K01972; EC 6.5.1.2]
* UCYN_06020: DNA adenine methylase Dam [K06223; EC 2.1.1.72]
